Cell cycle organisation > cell cycle control > cyclin-dependent regulation > cyclin activities > cyclin (CYCH)
Oryza alta, MapMan bin assignment (PLAZA 5.0)

Identifier: 13.1.1.1.5
Parent bin: Cell cycle organisation > cell cycle control > cyclin-dependent regulation > cyclin activities

Genes assigned to this bin (2):
- GWHGAZTO026581
- GWHGAZTO076473
